A KEGG organism pathway
Organism: Streptococcus pseudopneumoniae (Prokaryotes > Bacteria > Bacilli > Streptococcus)
The steps and any description are KEGG's general ones. This genome's genes are matched to them by orthology.

Genes
- SPPN_03225: single-stranded-DNA-specific exonuclease RecJ [K07462; EC 3.1.-.-]
- SPPN_05415: prophage LambdaSa2, single-strand binding protein [K03111]
- SPPN_07555: single-stranded DNA-binding protein [K03111]
- SPPN_09000: single-stranded DNA-binding protein [K03111]
- SPPN_09715: single-stranded DNA-binding protein [K03111]
- recF (SPPN_11330): recombination protein F [K03629]
- recO (SPPN_00585): DNA repair protein RecO [K03584]
- recR (SPPN_08135): recombination protein RecR [K06187]
- recA (SPPN_09845): recombinase A [K03553]
- SPPN_00560: DNA polymerase I [K02335; EC 2.7.7.7]
- ruvA (SPPN_01605): Holliday junction DNA helicase RuvA [K03550]
- ruvB (SPPN_01985): Holliday junction DNA helicase RuvB [K03551; EC 5.6.2.4]
- SPPN_08305: ATP-dependent DNA helicase RecG [K03655; EC 5.6.2.4]
- SPPN_10870: putative transcriptional regulator [K03655; EC 5.6.2.4]
- SPPN_02560: helicase, RecD/TraA family protein [K03581; EC 3.1.11.5]
- dnaE (SPPN_04530): DNA polymerase III DnaE [K02337; EC 2.7.7.7]
- polC (SPPN_02110): DNA polymerase III PolC [K03763; EC 2.7.7.7]
- SPPN_00010: DNA polymerase III subunit beta [K02338; EC 2.7.7.7]
- SPPN_04385: DNA polymerase III subunits gamma and tau [K02343; EC 2.7.7.7]
- holA (SPPN_03870): DNA polymerase III subunit delta [K02340; EC 2.7.7.7]
- SPPN_06590: DNA polymerase III subunit delta' [K02341; EC 2.7.7.7]
- SPPN_05005: DNA polymerase III subunit epsilon [K02342; EC 2.7.7.7]
- SPPN_09255: primosome assembly protein PriA [K04066; EC 5.6.2.4]

Name of this pathway: Homologous recombination - Streptococcus pseudopneumoniae
KEGG pathway std03440
Class: Genetic Information Processing > Replication and repair

Homologous recombination (HR) is essential for the accurate repair of DNA double-strand breaks (DSBs), potentially lethal lesions. HR takes place in the late S-G2 phase of the cell cycle and involves the generation of a single-stranded region of DNA, followed by strand invasion, formation of a Holliday junction, DNA synthesis using the intact strand as a template, branch migration and resolution. It is investigated that RecA/Rad51 family proteins play a central role. The breast cancer susceptibility protein Brca2 and the RecQ helicase BLM (Bloom syndrome mutated) are tumor suppressors that maintain genome integrity, at least in part, through HR.
